L-proline biosynthesis I

Organism: Amaranthus hypochondriacus
Source: AhypochondriacusCyc enzyme list, placed on PMN pathways by enzyme name (computationally predicted pathway/genome database)

Steps:
1. L-glutamate + ATP => γ-L-glutamyl 5-phosphate + ADP (EC 2.7.2.11; GLUTKIN-RXN)
   enzyme: glutamate 5-kinase, encoded by AH022993, AH016447
2. γ-L-glutamyl 5-phosphate + NADPH + H+ => L-glutamate 5-semialdehyde + phosphate + NADP+ (EC 1.2.1.41; GLUTSEMIALDEHYDROG-RXN)
   enzyme: glutamate-5-semialdehyde dehydrogenase, encoded by AH022993, AH016447
3. L-glutamate 5-semialdehyde <=> H+ + H2O + (S)-1-pyrroline-5-carboxylate (SPONTPRO-RXN; spontaneous)
4. (S)-1-pyrroline-5-carboxylate + NAD(P)H + 2 H+ => L-proline + NAD(P)+ (EC 1.5.1.2; PYRROLINECARBREDUCT-RXN)
   enzyme: pyrroline-5-carboxylate reductase, encoded by AH006709, AH020463

Genes (4): AH022993, AH016447, AH006709, AH020463

Identifier: PROSYN-PWY
Pathway class: L-proline Biosynthesis
Linked pathways: L-glutamate -> L-glutamate Biosynthesis
Evidence in the reference record: experimental
